Path2Models BMID000000141329: Butanoate metabolism
Organism: Nectria haematococca (strain 77-13-4 / ATCC MYA-4622 / FGSC 9596 / MPVI)
19 reactions and 33 genes.
The model assigns no subsystems; reactions are grouped by the KEGG pathway of their KEGG reaction, so a group may be only a fragment of its pathway. Arrows are two-way because the pipeline did not curate directions.

reaction | equation | compartment | EC | gene rule | PMID
(S)-3-Hydroxybutanoyl-CoA hydro-lyase | H2O + crotonoyl-CoA(4-) <=> (S)-3-hydroxybutanoyl-CoA(4-) | intracellular | 4.2.1.-, 4.2.1.116, 4.2.1.17, 4.2.1.55 | NECHADRAFT_104181 | -
(S)-3-Hydroxybutanoyl-CoA:NADP+ oxidoreductase | H(+) + acetoacetyl-CoA(4-) + NADPH <=> (S)-3-hydroxybutanoyl-CoA(4-) + NADP(+) | intracellular | 1.1.1.157, 1.1.1.35 | NECHADRAFT_71868 | -
(S)-3-Hydroxybutanoyl-CoA:NAD+ oxidoreductase | H(+) + NADH(2-) + acetoacetyl-CoA(4-) <=> (S)-3-hydroxybutanoyl-CoA(4-) + NAD(+) | intracellular | 1.1.1.157, 1.1.1.211, 1.1.1.35 | NECHADRAFT_71868 | -
Succinate-semialdehyde:NAD+ oxidoreductase | 2 H(+) + NADH(2-) + succinate(2-) <=> 4-oxobutanoate + H2O + NAD(+) | intracellular | 1.2.1.16, 1.2.1.24 | NECHADRAFT_31648 or NECHADRAFT_79248 or NECHADRAFT_82678 | -
Butanoyl-CoA:(acceptor) 2,3-oxidoreductase | H(+) + NADH(2-) + crotonoyl-CoA(4-) <=> butanoyl-CoA + NAD(+) | intracellular | 1.3.1.44, 1.3.8.1, 1.3.99.2 | NECHADRAFT_105356 or NECHADRAFT_39949 or NECHADRAFT_62379 | -
Butanoyl-CoA:oxygen 2-oxidoreductase | H(+) + crotonoyl-CoA(4-) + FADH2 <=> H(+) + butanoyl-CoA + FAD | intracellular | 1.3.3.6, 1.3.8.1, 1.3.8.7, 1.3.99.-, 1.3.99.2, 1.3.99.3 | NECHADRAFT_105356 or NECHADRAFT_39949 or NECHADRAFT_62379 | -
Succinate-semialdehyde:NADP+ oxidoreductase | 2 H(+) + succinate(2-) + NADPH <=> 4-oxobutanoate + H2O + NADP(+) | intracellular | 1.2.1.16, 1.2.1.79 | NECHADRAFT_31648 or NECHADRAFT_79248 or NECHADRAFT_82678 | -
4-aminobutanoate:2-oxoglutarate aminotransferase | 4-oxobutanoate + L-glutamate <=> 4-aminobutanoate + 2-oxoglutarate | intracellular | 2.6.1.19 | NECHADRAFT_62794 | -
L-glutamate 1-carboxy-lyase (4-aminobutanoate-forming) | H(+) + L-glutamate <=> CO(2) + 4-aminobutanoate | intracellular | 4.1.1.15, 4.1.1.19 | NECHADRAFT_102963 or NECHADRAFT_54444 or NECHADRAFT_92642 | -
4-aminobutyrate transaminase (pyruvate dependent) | 4-oxobutanoate + L-alanine zwitterion <=> 4-aminobutanoate + pyruvate | intracellular | 2.6.1.-, 2.6.1.96 | NECHADRAFT_62794 | -
pyruvate:pyruvate acetaldehydetransferase (decarboxylating) | H(+) + 2 pyruvate <=> CO(2) + 2-acetyllactate | intracellular | 2.2.1.6, 4.1.3.18 | NECHADRAFT_59861 or NECHADRAFT_61644 | -
pyruvate:ferredoxin 2-oxidoreductase (CoA-acetylating) | H(+) + CO(2) + reduced ferredoxin + acetyl-CoA(4-) <=> CoA + oxidized ferredoxin + pyruvate | intracellular | 1.2.7.-, 1.2.7.1 | NECHADRAFT_59526 or NECHADRAFT_62892 or NECHADRAFT_70106 or NECHADRAFT_92405 | -
Acetyl-CoA:formate C-acetyltransferase | CoA + pyruvate <=> acetyl-CoA(4-) + formate | intracellular | 1.97.1.4, 2.3.1.54 | NECHADRAFT_59526 or NECHADRAFT_62892 or NECHADRAFT_70106 or NECHADRAFT_92405 | -
Acetyl-CoA:acetyl-CoA C-acetyltransferase | CoA + acetoacetyl-CoA(4-) <=> 2 acetyl-CoA(4-) | intracellular | 2.3.1.16, 2.3.1.9 | NECHADRAFT_75529 or NECHADRAFT_90963 | -
acetyl-CoA:acetoacetyl-CoA C-acetyltransferase (thioester-hydrolysing, carboxymethyl-forming) | H(+) + CoA + (3S)-3-hydroxy-3-methylglutaryl-CoA(5-) <=> acetoacetyl-CoA(4-) + H2O + acetyl-CoA(4-) | intracellular | 2.3.3.10, 4.1.3.5 | NECHADRAFT_66832 or NECHADRAFT_95060 | -
succinyl-CoA:acetoacetate CoA-transferase | acetoacetate + succinyl-CoA(5-) <=> acetoacetyl-CoA(4-) + succinate(2-) | intracellular | 2.8.3.5 | NECHADRAFT_103988 or NECHADRAFT_50708 or NECHADRAFT_76088 | -
Acetoacetate:CoA ligase (AMP-forming) | diphosphate(3-) + acetoacetyl-CoA(4-) + AMP <=> CoA + acetoacetate + ATP | intracellular | 6.2.1.16 | NECHADRAFT_101654 or NECHADRAFT_43638 | -
(S)-3-hydroxy-3-methylglutaryl-CoA acetoacetate-lyase (acetyl-CoA-forming) | acetoacetate + acetyl-CoA(4-) <=> (3S)-3-hydroxy-3-methylglutaryl-CoA(5-) | intracellular | 4.1.3.4 | NECHADRAFT_31605 or NECHADRAFT_34636 | -
Succinate:ubiquinone oxidoreductase | succinate(2-) + Ubiquinone <=> Ubiquinol + fumarate(2-) | intracellular | 1.3.5.1 | NECHADRAFT_102395 or NECHADRAFT_68374 or NECHADRAFT_70858 or NECHADRAFT_95465 | -